MapMan bin: External stimuli response > drought
Species: Punica granatum
Database: MapMan bin assignment (PLAZA 5.0)
Identifier: 26.5
Parent bin: External stimuli response
Child terms with annotated genes: External stimuli response > drought > stomatal closure signalling (2)

External stimuli response > drought > stomatal closure signalling (2):
PGR044G2256 PGR044G2633
